Porphyrin and chlorophyll metabolism in unclassified Prevotella (metagenomic species pangenome msp_1350)
Subsystem of Gut microbiome atlas model msp_1350, a genome-scale metabolic model of unclassified Prevotella (metagenomic species pangenome msp_1350). It holds 22 reactions.
The model file names no subsystems; reactions are grouped by the subsystem or pathway that their identifiers have in BiGG, VMH, KEGG or MetaCyc, so a group may be only a fragment of its pathway.

- 2 5-Aminolevulinate -> 2 H2O + H+ + Porphobilinogen in the cytosol. 5-Aminolevulinate hydro-lyase(adding 5-aminolevulinate and (EC 4.2.1.24), no gene assigned.
- H2O + 4 Porphobilinogen -> 4 NH3 + Hydroxymethylbilane in the cytosol. Porphobilinogen ammonia-lyase (polymerizing) (EC 2.5.1.61, 4.3.1.8), no gene assigned.
- Hydroxymethylbilane <-> H2O + UroporphyrinogenIII in the cytosol. Hydroxymethylbilane hydro-lyase(cyclizing) (EC 4.2.1.75), no gene assigned.
- 4 H+ + UroporphyrinogenIII <-> 4 CO2 + CoproporphyrinogenIII in the cytosol. Uroporphyrinogen-III carboxy-lyase (EC 4.1.1.37), no gene assigned.
- 2 S-Adenosyl-L-methionine + CoproporphyrinogenIII <-> 2 CO2 + 2 L-Methionine + ProtoporphyrinogenIX + 2 5'-Deoxyadenosine in the cytosol. coproporphyrinogen-III:S-adenosyl-L-methionine (EC 1.3.99.22), no gene assigned.
- Protoporphyrin + Fe2+ -> Heme + 2 H+ in the cytosol. Protoporphyrin ferro-lyase (EC 4.99.1.1), no gene assigned.
- 5-Aminolevulinate <-> L-Glutamate1-semialdehyde in the cytosol. (S)-4-Amino-5-oxopentanoate 4,5-aminomutase (EC 5.4.3.8), no gene assigned.
- NADPH + H+ + L-Glutamyl-tRNA-Glu <-> NADP + L-Glutamate1-semialdehyde + tRNA-Glu in the cytosol. L-glutamate-semialdehyde: NADP+ (EC 1.2.1.70), no gene assigned.
- ATP + L-Glutamate + H+ + tRNA-Glu -> PPi + AMP + L-Glutamyl-tRNA-Glu in the cytosol. L-Glutamate:tRNA(Glu) ligase (AMP-forming) (EC 6.1.1.17, 6.1.1.24), no gene assigned.
- Nicotinate ribonucleotide + Dimethylbenzimidazole <-> H+ + Niacin + alpha-Ribazole 5'-phosphate in the cytosol. Nicotinate-nucleotide:dimethylbenzimidazole (EC 2.4.2.21), no gene assigned.
- H2O + alpha-Ribazole 5'-phosphate -> Phosphate + H+ + alpha-Ribazole in the cytosol. alpha-ribazole 5-phosphate phosphatase (EC 3.1.3.73), no gene assigned.
- alpha-Ribazole + Adenosylcobinamide-GDP <-> GMP + Calomide in the cytosol. Adenosylcobalamin 5'-phosphate synthase (EC 2.7.8.26), no gene assigned.
- ATP + Cbl <-> Calomide + Triphosphate in the cytosol. cob(I)alamin adenosyltransferase (EC 2.5.1.17), no gene assigned.
- Triphosphate + Adenosyl cobyrinate diamide -> ATP + Cob(I)yrinate diamide in the cytosol. ATP:cob(I)yrinic acid-a,c-diamide Cobeta-adenosyltransferase (EC 2.5.1.17), no gene assigned.
- Triphosphate + Adenosyl cobinamide -> ATP + Cobinamide in the cytosol. ATP:cobinamide Cobeta-adenosyltransferase (EC 2.5.1.17), no gene assigned.
- 4 H+ + UroporphyrinogenI <-> 4 CO2 + CoproporphyrinogenI in the cytosol. Uroporphyrinogen I carboxy-lyase (EC 4.1.1.37), no gene assigned.
- H+ + L-Threonine phosphate -> CO2 + (R)-1-Aminopropan-2-yl phosphate in the cytosol. L-threonine-O-3-phosphate carboxy-lyase (EC 4.1.1.81), no gene assigned.
- ATP + (R)-1-Aminopropan-2-yl phosphate + Adenosylcobyric acid <-> ADP + Phosphate + 2 H+ + Adenosyl cobinamide phosphate in the cytosol. adenosylcobyric acid:(R)-1-aminopropan-2-yl phosphate ligase (EC 6.3.1.10), no gene assigned.
- ADP + H+ + Adenosyl cobinamide phosphate -> ATP + Adenosyl cobinamide in the cytosol. Adenosyl cobinamide kinase (EC 2.7.1.156), no gene assigned.
- ADP + Phosphate + H+ + Adenosyl cobinamide -> ATP + 1-Aminopropan-2-ol + Adenosylcobyric acid in the cytosol. adenosylcobyric acid:(R)-1-aminopropan-2-ol ligase (ADP-forming) (EC 6.3.1.10), no gene assigned.
- GTP + H+ + Adenosyl cobinamide phosphate <-> PPi + Adenosylcobinamide-GDP in the cytosol. Adenosyl cobinamide phosphate guanyltransferase (EC 2.7.7.62), no gene assigned.
- GDP + H+ + Adenosyl cobinamide phosphate -> GTP + Adenosyl cobinamide in the cytosol. rxn04413 (EC 2.7.1.156), no gene assigned.